(R)-pantothenate biosynthesis in Ahniella affigens

Class: Cofactor biosynthesis. Proteins placed by automatic annotation (unreviewed entries).

Sub-pathway: (R)-pantoate from 3-methyl-2-oxobutanoate
Step 1 of 2: 3-methyl-2-oxobutanoate hydroxymethyltransferase (EC 2.1.2.11). Genes: panB (C7S18_06520, A0A2P1PPV3)
  (6R)-5,10-methylene-5,6,7,8-tetrahydrofolate + 3-methyl-2-oxobutanoate + H2O = 2-dehydropantoate + (6S)-5,6,7,8-tetrahydrofolate [RHEA:11824]

Sub-pathway: beta-alanine from L-aspartate
Step 1 of 1: aspartate 1-decarboxylase (EC 4.1.1.11). Genes: panD (C7S18_08110, A0A2P1PQP6)
  L-aspartate + H(+) = beta-alanine + CO2 [RHEA:19497]

Sub-pathway: (R)-pantothenate from (R)-pantoate and beta-alanine
Step 1 of 1: pantoate--beta-alanine ligase (AMP-forming) (EC 6.3.2.1). Genes: panC (C7S18_06525, A0A2P1PPV9)
  (R)-pantoate + beta-alanine + ATP = (R)-pantothenate + AMP + diphosphate + H(+) [RHEA:10912]
